Organism: Flavivirga eckloniae. Proteins placed by automatic annotation (unreviewed entries).

Sub-pathway: glutathione from L-cysteine and L-glutamate
Step 2 of 2: glutathione synthase (EC 6.3.2.3). Genes: gshB (C1H87_22860, A0A2K9PWH4)
  gamma-L-glutamyl-L-cysteine + glycine + ATP = glutathione + ADP + phosphate + H(+) [RHEA:13557]

Pathway: glutathione biosynthesis (sulfur metabolism) in Flavivirga eckloniae.
